MapMan bin: Protein biosynthesis > organelle machinery > mitochondrial ribosome > large ribosomal subunit proteome > component mtRPL6
Species: Tarenaya hassleriana
Database: MapMan bin assignment (PLAZA 5.0)
Identifier: 17.7.1.1.7
Parent bin: Protein biosynthesis > organelle machinery > mitochondrial ribosome > large ribosomal subunit proteome

Genes assigned to this bin (2):
- THA.LOC109116243
- THA.LOC109117197
